Organism: Davidia involucrata
Source: MapMan bin assignment (PLAZA 5.0)

Genes assigned to this bin (2):
- Dinv25854
- Dinv41091

MapMan bin: Vesicle trafficking > exocytic trafficking > Exocyst complex > component SEC5
Identifier: 22.5.1.3
Parent bin: Vesicle trafficking > exocytic trafficking > Exocyst complex
